# Valine, leucine and isoleucine biosynthesis - Acinetobacter shaoyimingii
KEGG pathway asha00290
Organism: Acinetobacter shaoyimingii (Prokaryotes > Bacteria > other Gammaproteobacteria > Acinetobacter)
Projected from a reference pathway through KEGG orthologs, so not all of it need apply to this organism.
Class: Metabolism > Amino acid metabolism

Valine/isoleucine biosynthesis, pyruvate => valine / 2-oxobutanoate => isoleucine (module M00019, complete in this genome)
1) Pyruvate => (S)-2-Acetolactate. (S)-2-Acetolactate + CO2 <=> 2 Pyruvate (R00226, EC 2.2.1.6). Catalysed by acetolactate synthase I/II/III large subunit: G8E00_13540; acetolactate synthase I/III small subunit: ilvN (G8E00_13535).
2) (S)-2-Acetolactate <=> 3-Hydroxy-3-methyl-2-oxobutanoic acid (R05071, EC 1.1.1.86). Catalysed by ketol-acid reductoisomerase: ilvC (G8E00_13530).
3) 3-Hydroxy-3-methyl-2-oxobutanoic acid <=> (R)-2,3-Dihydroxy-3-methylbutanoate. (R)-2,3-Dihydroxy-3-methylbutanoate + NADP+ <=> 3-Hydroxy-3-methyl-2-oxobutanoic acid + NADPH + H+ (R04440, EC 1.1.1.86). Catalysed by ketol-acid reductoisomerase: ilvC.
- Alternative to steps 2-3: (S)-2-Acetolactate => (R)-2,3-Dihydroxy-3-methylbutanoate. (R)-2,3-Dihydroxy-3-methylbutanoate + NADP+ <=> (S)-2-Acetolactate + NADPH + H+ (R04439, EC 1.1.1.86). Catalysed by ketol-acid reductoisomerase: ilvC.
4) (R)-2,3-Dihydroxy-3-methylbutanoate => 3-Methyl-2-oxobutanoic acid. (R)-2,3-Dihydroxy-3-methylbutanoate <=> 3-Methyl-2-oxobutanoic acid + H2O (R04441, EC 4.2.1.9). Catalysed by dihydroxy-acid dehydratase: ilvD (G8E00_00315), ilvD (G8E00_00320).
5) 3-Methyl-2-oxobutanoic acid => L-Valine. L-Valine + 2-Oxoglutarate <=> 3-Methyl-2-oxobutanoic acid + L-Glutamate (R01214, EC 2.6.1.42). Catalysed by branched-chain amino acid aminotransferase: G8E00_13390.
6) New starting compound: 2-Oxobutanoate => (S)-2-Aceto-2-hydroxybutanoate. Pyruvate + 2-Oxobutanoate <=> (S)-2-Aceto-2-hydroxybutanoate + CO2 (R08648, EC 2.2.1.6). Catalysed by acetolactate synthase I/II/III large subunit: G8E00_13540; acetolactate synthase I/III small subunit: ilvN.
7) (S)-2-Aceto-2-hydroxybutanoate <=> (R)-3-Hydroxy-3-methyl-2-oxopentanoate (R05069, EC 1.1.1.86). Catalysed by ketol-acid reductoisomerase: ilvC.
8) (R)-3-Hydroxy-3-methyl-2-oxopentanoate <=> (R)-2,3-Dihydroxy-3-methylpentanoate. (R)-2,3-Dihydroxy-3-methylpentanoate + NADP+ <=> (R)-3-Hydroxy-3-methyl-2-oxopentanoate + NADPH + H+ (R05068, EC 1.1.1.86). Catalysed by ketol-acid reductoisomerase: ilvC.
9) (R)-2,3-Dihydroxy-3-methylpentanoate => (S)-3-Methyl-2-oxopentanoic acid. (R)-2,3-Dihydroxy-3-methylpentanoate <=> (S)-3-Methyl-2-oxopentanoic acid + H2O (R05070, EC 4.2.1.9). Catalysed by dihydroxy-acid dehydratase: ilvD.
10) (S)-3-Methyl-2-oxopentanoic acid => L-Isoleucine. L-Isoleucine + 2-Oxoglutarate <=> (S)-3-Methyl-2-oxopentanoic acid + L-Glutamate (R02199, EC 2.6.1.42). Catalysed by branched-chain amino acid aminotransferase: G8E00_13390.

Leucine biosynthesis, 2-oxoisovalerate => 2-oxoisocaproate (module M00432, complete in this genome)
1) 3-Methyl-2-oxobutanoic acid + Acetyl-CoA => alpha-Isopropylmalate. alpha-Isopropylmalate + CoA <=> Acetyl-CoA + 3-Methyl-2-oxobutanoic acid + H2O (R01213, EC 2.3.3.13). Catalysed by 2-isopropylmalate synthase: leuA (G8E00_02815).
2) alpha-Isopropylmalate <=> (2R,3S)-3-Isopropylmalate. alpha-Isopropylmalate <=> 2-Isopropylmaleate + H2O (R03968, EC 4.2.1.33). Catalysed by 3-isopropylmalate/(R)-2-methylmalate dehydratase large subunit: leuC (G8E00_02415); 3-isopropylmalate/(R)-2-methylmalate dehydratase small subunit: leuD (G8E00_02425). Then: (2R,3S)-3-Isopropylmalate <=> 2-Isopropylmaleate + H2O (R04001, EC 4.2.1.33). Catalysed by 3-isopropylmalate/(R)-2-methylmalate dehydratase large subunit: leuC; 3-isopropylmalate/(R)-2-methylmalate dehydratase small subunit: leuD.
3) (2R,3S)-3-Isopropylmalate => 4-Methyl-2-oxopentanoate. (2R,3S)-3-Isopropylmalate + NAD+ <=> (2S)-2-Isopropyl-3-oxosuccinate + NADH + H+ (R04426, EC 1.1.1.85). Catalysed by 3-isopropylmalate dehydrogenase: leuB (G8E00_02435). Then: 4-Methyl-2-oxopentanoate + CO2 <=> (2S)-2-Isopropyl-3-oxosuccinate (R01652). Non-enzymatic.

Isoleucine biosynthesis, pyruvate => 2-oxobutanoate (module M00535, partly present)
1) Pyruvate => (R)-2-Methylmalate. Reaction R07399. No gene is listed for this step.
2) (R)-2-Methylmalate => 2-Methylmaleate. (R)-2-Methylmalate <=> 2-Methylmaleate + H2O (R03896, EC 4.2.1.35). Catalysed by 3-isopropylmalate/(R)-2-methylmalate dehydratase large subunit: leuC; 3-isopropylmalate/(R)-2-methylmalate dehydratase small subunit: leuD.
3) 2-Methylmaleate => D-erythro-3-Methylmalate. 2-Methylmaleate + H2O <=> D-erythro-3-Methylmalate (R03898, EC 4.2.1.35). Catalysed by 3-isopropylmalate/(R)-2-methylmalate dehydratase large subunit: leuC; 3-isopropylmalate/(R)-2-methylmalate dehydratase small subunit: leuD.
4) D-erythro-3-Methylmalate => 2-Oxobutanoate. 2-Oxobutanoate + CO2 + NADH + H+ <=> D-erythro-3-Methylmalate + NAD+ (R00994, EC 1.1.1.85). Catalysed by 3-isopropylmalate dehydrogenase: leuB.

Further reactions
- L-Threonine => 2-Oxobutanoate. L-Threonine <=> 2-Oxobutanoate + Ammonia (R00996, EC 4.3.1.19). Catalysed by threonine dehydratase: ilvA (G8E00_08765).
- 3-Methyl-2-oxobutanoic acid <=> L-Valine. L-Valine + Pyruvate <=> 3-Methyl-2-oxobutanoic acid + L-Alanine (R01215, EC 2.6.1.66). Catalysed by alanine-synthesizing transaminase: G8E00_06810.
- L-Leucine <=> 4-Methyl-2-oxopentanoate. L-Leucine + 2-Oxoglutarate <=> 4-Methyl-2-oxopentanoate + L-Glutamate (R01090, EC 2.6.1.42). Catalysed by branched-chain amino acid aminotransferase: G8E00_13390.

Modules complete in this genome
- Valine/isoleucine biosynthesis, pyruvate => valine / 2-oxobutanoate => isoleucine (M00019)
- Isoleucine biosynthesis, threonine => 2-oxobutanoate => isoleucine (M00570)
- Leucine biosynthesis, 2-oxoisovalerate => 2-oxoisocaproate (M00432)
